Pentose phosphate pathway in Anthocerotibacter panamensis C109

Genome GCF_018389385.1 (Cyanobacteriota); 7 of 8 orthologous groups present.

- Zwf, Glucose-6-phosphate dehydrogenase (COG0364; EC 1.1.1.49): IL331_RS07315 (WP_218082455.1, 508 aa)
- Pgl, 6-phosphogluconolactonase (COG0363; EC 3.1.1.31): IL331_RS07305 (WP_218082453.1, 237 aa)
- Gnd, 6-phosphogluconate dehydrogenase (COG0362; EC 1.1.1.44): IL331_RS07320 (WP_218082456.1, 472 aa)
- Rpe, Ribulose-5-phosphate 3-epimerase (COG0036; EC 5.1.3.1): IL331_RS08925 (WP_218082756.1, 230 aa)
- RpiA, Ribose 5-phosphate isomerase A (COG0120; EC 5.3.1.6): IL331_RS19610 (WP_218081042.1, 234 aa)
- TktA, Transketolase (COG0021; EC 2.2.1.1): IL331_RS09795 (WP_218082924.1, 665 aa), IL331_RS13590 (WP_218079922.1, 624 aa)
- TalB, Transaldolase (COG0176; EC 2.2.1.2): IL331_RS07700 (WP_218082528.1, 370 aa)
Not found in this genome: RpiB (COG0698)
